Terpenoid backbone biosynthesis in Persicobacter sp. JZB09
Subsystem of KBase model GCF_001308105.1, a genome-scale metabolic model of Persicobacter sp. JZB09. It holds 14 reactions and 9 genes.
The model file names no subsystems; reactions are grouped by the subsystem or pathway that their identifiers have in BiGG, VMH, KEGG or MetaCyc, so a group may be only a fragment of its pathway.

1. dimethyallyl diphosphate:NADP+ oxidoreductase, EC 1.17.1.2
   NADPH + H+ + 1-Hydroxy-2-methyl-2-butenyl 4-diphosphate => H2O + NADP + DMAPP  (cytosol)
   Genes: AO081_RS05165 and AO081_RS01180

2. Isopentenyl-diphosphate delta3-delta2-isomerase, EC 5.3.3.2
   Isopentenyldiphosphate <=> DMAPP  (cytosol)
   Genes: AO081_RS25585

3. Dimethylallyl-diphosphate:isopentenyl-diphosphate, EC 2.5.1.1
   Isopentenyldiphosphate + DMAPP => PPi + H+ + Geranyldiphosphate  (cytosol)
   Genes: AO081_RS12620

4. Geranyl-diphosphate:isopentenyl-diphosphate geranyltrans-transferase, EC 2.5.1.10
   Isopentenyldiphosphate + Geranyldiphosphate => PPi + H+ + Farnesyldiphosphate  (cytosol)
   Genes: AO081_RS12620

5. trans,trans-Farnesyl-diphosphate:isopentenyl-diphosphate farnesyltranstransferase, EC 2.5.1.29
   Isopentenyldiphosphate + Farnesyldiphosphate => PPi + H+ + Geranylgeranyl diphosphate  (cytosol)
   Genes: AO081_RS12620

6. Undecaprenyl diphosphate synthase, EC 2.5.1.31
   8 Isopentenyldiphosphate + Farnesyldiphosphate <=> 8 PPi + 8 H+ + Bactoprenyl diphosphate  (cytosol)
   Genes: AO081_RS04150

7. (2E,6E)-farnesyl-diphosphate:isopentenyl-diphosphate farnesyltranstransferase (adding 3 isopentenyl units), EC 2.5.1.83
   3 Isopentenyldiphosphate + Farnesyldiphosphate => 3 PPi + 3 H+ + all-trans-Hexaprenyl diphosphate  (cytosol)

8. 1-Deoxy-D-xylulose-5-phosphate isomeroreductase, EC 1.1.1.267
   NADP + 2-C-methyl-D-erythritol4-phosphate <=> NADPH + H+ + 1-deoxy-D-xylulose5-phosphate  (cytosol)
   Genes: AO081_RS00040

9. 1-hydroxy-2-methyl-2-(E)-butenyl 4-diphosphate reductase (dmpp), EC 1.17.1.2
   NADH + H+ + 1-Hydroxy-2-methyl-2-butenyl 4-diphosphate => H2O + NAD + DMAPP  (cytosol)
   Genes: AO081_RS05165 and AO081_RS01180

10. isopentenyl-diphosphate:NAD+ oxidoreductase, EC 1.17.1.2
   NADH + H+ + 1-Hydroxy-2-methyl-2-butenyl 4-diphosphate => H2O + NAD + Isopentenyldiphosphate  (cytosol)
   Genes: AO081_RS05165 and AO081_RS01180

11. CTP: 2-C-Methyl-D-erythritol 4-phosphate cytidylyltransferase, EC 2.7.7.60
   CTP + 2-C-methyl-D-erythritol4-phosphate <=> PPi + 4--cytidine5-diphospho-2-C-methyl-D-erythritol  (cytosol)
   Genes: AO081_RS16095

12. ATP:4-(Cytidine 5'-diphospho)-2-C-methyl-D-erythritol 2-phosphotransferase, EC 2.7.1.148
   ATP + 4--cytidine5-diphospho-2-C-methyl-D-erythritol <=> ADP + H+ + 2-phospho-4--cytidine5-diphospho-2-C-methyl-D-erythritol  (cytosol)
   Genes: AO081_RS04615

13. 2-Phospho-4-(cytidine 5'-diphospho)-2-C-methyl-D-erythritol CMP-lyase (cyclizing), EC 4.6.1.12
   2-phospho-4--cytidine5-diphospho-2-C-methyl-D-erythritol <=> CMP + 2-C-methyl-D-erythritol2-4-cyclodiphosphate  (cytosol)
   Genes: AO081_RS04020

14. isopentenyl-diphosphate:NAD(P)+ oxidoreductase, EC 1.17.1.2
   NADPH + H+ + 1-Hydroxy-2-methyl-2-butenyl 4-diphosphate => H2O + NADP + Isopentenyldiphosphate  (cytosol)
   Genes: AO081_RS05165 and AO081_RS01180